L-phenylalanine biosynthesis in Legionella jordanis

Class: Amino-acid biosynthesis. Proteins placed by automatic annotation (unreviewed entries).

Sub-pathway: phenylpyruvate from prephenate
Step 1 of 1: prephenate dehydratase (EC 4.2.1.51); chorismate mutase (EC 5.4.99.5). Genes: pheA (Ljor_2714, A0A0W0VEA0)
  prephenate + H(+) = 3-phenylpyruvate + CO2 + H2O [RHEA:21648]
  chorismate = prephenate [RHEA:13897]
